A KEGG organism pathway
Organism: Betaproteobacteria bacterium GR16-43 (Prokaryotes > Bacteria > Betaproteobacteria > unclassified Betaproteobacteria)
Derived from the reference map by orthology, which does not show that the pathway is active here.

[Genes]
- BWI17_19415: D-alanyl-D-alanine dipeptidase [K08641; EC 3.4.13.22]
- BWI17_01425: D-alanine--D-alanine ligase [K01921; EC 6.3.2.4]
- BWI17_12835: alanine racemase [K01775; EC 5.1.1.1]
- BWI17_01460: UDP-N-acetylmuramoyl-tripeptide--D-alanyl-D-alanine ligase [K01929; EC 6.3.2.10]
- BWI17_01455: phospho-N-acetylmuramoyl-pentapeptide-transferase [K01000; EC 2.7.8.13]
- BWI17_01440: undecaprenyldiphospho-muramoylpentapeptide beta-N-acetylglucosaminyltransferase [K02563; EC 2.4.1.227]

Name of this pathway: Vancomycin resistance - Betaproteobacteria bacterium GR16-43
KEGG pathway beba01502
Class: Human Diseases > Drug resistance: antimicrobial

Vancomycin (VCM) is a glycopeptide antibiotic agent that inhibits the synthesis of peptidolgycan in the production of bacterial cell walls. It is active in most Gram-positive bacteria and acts by binding to the D-Ala-D-Ala C-terminus of pentapeptide, thus blocking the addition of subunits to the peptidoglycan backbone. The resistance to VCM was first described among enterococci in the late 1980s in Europe. Subsequently, vancomycin-resistant enteococci (VRE) have been observed in many countries. The genes encoding resistance are carried on plasmids that can tranfer themselves from cell to cell and on tranponsons that can jump from plamids to the chromosome. Up to now, at least six resistance operon types are characterized, namely VanA, VanB, VanC, VanD, VanE and VanG. The VanA and VanB operons are detected on plasmids or in the chromosome, whereas the rest are found in the chromosome. In addition, Streptomyces, which is non-pathogenic, non-glycopeptide-producing actinomycete, also shows high-level resistance to VCM. In Streptomyces, novel genes (vanK and vanJ) are characterized with no counterparts found in the resistance clusters of pathogenic bacteria. The expression of vancomycin resistance pathway is induced by the VanS-VanR two component system, and D-Ala-D-Lac or D-Ala-D-Ser dipsipeptides are formed in place of D-Ala-D-Ala dipeptide. Thus, VCM cannot bind to pentadepsipeptide[D-Lac] or pentadepsipeptide[D-Ser]. The D-Ala-D-Lac variation shows high levels of resistance to VCM, especially in VanA type, wheras the D-Ala-D-Ser variation shows low levels of resistance. The modified pepidoglycan can interact with cross-linking enzymes (PBPs), thus cell wall is successfully formed.
